MapMan bin: RNA processing > RNA surveillance > exosome complex > associated co-factor activities > regulatory cofactor (RST1)
Species: Malus domestica
Database: MapMan bin assignment (PLAZA 5.0)
Identifier: 16.4.1.2.7
Parent bin: RNA processing > RNA surveillance > exosome complex > associated co-factor activities

Genes assigned to this bin (2):
- MD09G1028200
- MD17G1029800
